# Integrin signaling - Pygoscelis adeliae (Adelie penguin)
KEGG pathway padl04518
Organism: Pygoscelis adeliae (Adelie penguin) (Eukaryotes > Animals > Birds > other Neoaves)
Derived from the reference map by orthology, which does not show that the pathway is active here.
Only part of this genome's gene assignments is listed here.

Interactions and regulation (reference wiring, genes placed by orthology):
- Key: -> activation, -| inhibition, => induced expression, =| repressed expression, --- binding, -+- dissociation, ..> indirect effect, -/- lost interaction, ... state change.
- LAMC3 group (LAMC3, LAMB4, LAMA2, LAMA1, LAMA5, LAMA3, LAMA4, LAMB1, LAMB3, LAMC1, LAMC2) -> ITGB1
- VCAM1 -> the complex of ITGA9 + ITGB1
- FN1 -> ITGB1
- FN1 -> the complex of ITGAV + ITGB1
- COL1A2 group (COL1A2, COL4A2, COL4A1, COL4A4, COL4A3, COL4A5, COL4A6, COL6A1, COL6A3, COL6A6, COL9A3, COL9A1, COL9A2, 103914157 [COL6A]) -> the complex of ITGB1 + ITGA1
- LAMC3 group -> the complex of ITGB1 + ITGA1
- COL1A2 group -> the complex of ITGA2 + ITGB1
- LAMC3 group -> the complex of ITGA2 + ITGB1
- CHAD -> the complex of ITGA2 + ITGB1
- RELN -> ITGB1
- THBS3 group (THBS3, THBS4, THBS2, COMP, THBS1) -> ITGB1
- LAMC3 group -> the complex of ITGB1 + ITGA6
- SPP1 -> the complex of ITGA9 + ITGB1
- TNC/TNN/TNR -> the complex of ITGA9 + ITGB1
- VCAM1 -> the complex of ITGB1 + ITGA4
- 103923483 [MADCAM1] -> the complex of ITGB1 + ITGA4
- C3 -> ITGB2
- FGA/FGB/FGG -> ITGB2
- FN1 -> the complex of ITGA8 + ITGB1
- VTN -> the complex of ITGA8 + ITGB1
- TNC/TNN/TNR -> the complex of ITGA8 + ITGB1
- FBN1 -> ITGB1
- SPP1 -> ITGB1
- THBS3 group -> ITGB1
- SPP1 -> the complex of ITGAV + ITGB1
- VTN -> the complex of ITGAV + ITGB1
- VTN -> the complex of ITGAV + ITGB3
- FN1 -> the complex of ITGAV + ITGB3
- VWF -> the complex of ITGAV + ITGB3
- SPP1 -> the complex of ITGAV + ITGB3
- COL1A2 group -> ITGB1
- COL1A2 group -> the complex of ITGA11 + ITGB1
- LAMC3 group -> ITGB1
- LAMC3 group -> the complex of ITGA6 + ITGB4
- FN1 -> ITGA4
- FN1 -> the complex of ITGB1 + ITGA4
- SPP1 -> the complex of ITGB1 + ITGA4
- THBS3 group -> the complex of ITGB1 + ITGA4
- 103923483 [MADCAM1] -> ITGA4
- VCAM1 -> ITGA4
- C3 -> ITGB2
- FGA/FGB/FGG -> ITGB2
- VCAM1 -> ITGB2
- FGA/FGB/FGG -> ITGB2
- the complex of NPNT + FREM2/103920354 [FREM1_2] + FRAS1 -> the complex of ITGA8 + ITGB1
- FN1 -> ITGB3
- VWF -> ITGB3
- THBS3 group -> ITGB3
- FGA/FGB/FGG -> ITGB3
- THBS3 group -> the complex of ITGAV + ITGB3
- VTN -> the complex of ITGAV + ITGB5
- IBSP -> the complex of ITGAV + ITGB5
- SPP1 -> the complex of ITGAV + ITGB5
- 103919907 [DMP1] -> the complex of ITGAV + ITGB3
- FGA/FGB/FGG -> the complex of ITGAV + ITGB3
- SPP1 -> ITGA4
- FN1 -> ITGB2
- VTN -> ITGB3
- FN1 -> the complex of ITGB6 + ITGAV
- TNC/TNN/TNR -> the complex of ITGB6 + ITGAV
- FN1 -> the complex of ITGB8 + ITGAV
- CHAD group (LAMC3, CHAD, COL1A2, COL4A2, COL4A1, COL4A4, COL4A3, COL4A5, COL4A6, COL6A1, COL6A3, COL6A6, COL9A3, COL9A1, COL9A2, THBS3, THBS4, THBS2, COMP, FREM2, FBN1, FGA, FGB, FGG, LAMB4, FN1, NPNT, LAMA2, LAMA1, TNC, TNN, TNR, IBSP, LAMA5, LAMA3, LAMA4, LAMB1, LAMB3, LAMC1, LAMC2, RELN, SPP1, THBS1, C3, VCAM1, VTN, VWF, FRAS1, 103914157 [COL6A], 103920354 [FREM1_2], 103919907 [DMP1], 103923483 [MADCAM1]) -> the complex of ITGB1 group (ITGB1, ITGB2, ITGB3, ITGB4, ITGB5, ITGB6, ITGB8) + ITGA11 group (ITGA11, ITGA6, ITGA1, ITGA2, ITGA4, ITGA9, ITGAE, ITGAV, ITGA8)
- the complex of ITGB1 group + ITGA11 group -> FLNB; TLN2/TLN1; VCL; PXN; ACTN1; FERMT2/FERMT1; the complex of PARVG/PARVB/PARVA + LIMS2/LIMS1 + ILK; PTK2; SRC
- PXN -> ACTB
- VCL -> ACTB
- TLN2/TLN1 -> ACTB
- FLNB -> ACTB
- the complex of PARVG/PARVB/PARVA + LIMS2/LIMS1 + ILK -> ACTB; ARHGEF6
- ARHGEF6 -> RAC1/RAC2/RAC3; CDC42
- CDC42 -> ACTB (indirect effect)
- RAC1/RAC2/RAC3 -> ACTB (indirect effect)
- ACTN1 -> ACTB
- SRC -> PIK3R3 group (PIK3R3, PIK3R1, PIK3R2, PIK3CA, PIK3CB, PIK3CD)
- PIK3R3 group -> AKT3/AKT1/103916212 [AKT] (indirect effect)
- AKT3/AKT1/103916212 [AKT] -> MTOR (phosphorylation)
- PTK2 -> PIK3R3 group
- ILK -| GSK3B (phosphorylation)
- ILK -> AKT3/AKT1/103916212 [AKT] (phosphorylation)
- GSK3B -| CTNNB1 (phosphorylation)
- CTNNB1 -> CCND1/CCND2/CCND3 (indirect effect)
- EGF group (EGF, VEGFD, VEGFC, HGF, IGF1, PDGFA, PDGFB, PGF, PDGFD, PDGFC, VEGFA) -> EGFR group (EGFR, FLT1, FLT4, IGF1R, KDR, MET, PDGFRA, PDGFRB, 103917156 [FLT1])
- EGFR group --- NCK2
- NCK2 --- LIMS2/LIMS1

Genes:
- PIK3CA (103914966): LOW QUALITY PROTEIN: phosphatidylinositol 4,5-bisphosphate 3-kinase catalytic subunit alpha isoform [K00922; EC 2.7.1.153]
- PIK3CB (103917840): phosphatidylinositol 4,5-bisphosphate 3-kinase catalytic subunit beta isoform [K00922; EC 2.7.1.153]
- PIK3CD (103917969): phosphatidylinositol 4,5-bisphosphate 3-kinase catalytic subunit delta isoform [K00922; EC 2.7.1.153]
- CTNNB1 (103914490): catenin beta-1 [K02105]
- PIK3R3 (103919124): phosphatidylinositol 3-kinase regulatory subunit gamma [K02649]
- PIK3R1 (103919717): phosphatidylinositol 3-kinase regulatory subunit alpha isoform X1 [K02649]
- PIK3R2 (103926435): phosphatidylinositol 3-kinase regulatory subunit beta [K02649]
- GSK3B (103922243): glycogen synthase kinase-3 beta [K03083; EC 2.7.11.26]
- VWF (103917229): von Willebrand factor [K03900]
- FGA (103921776): fibrinogen alpha chain [K03903]
- FGB (103921775): fibrinogen beta chain [K03904]
- FGG (103921777): fibrinogen gamma chain [K03905]
- C3 (103916897): LOW QUALITY PROTEIN: complement C3 [K03990]
- EGF (103926035): pro-epidermal growth factor [K04357]
- PDGFA (103913559): platelet-derived growth factor subunit A [K04359]
- EGFR (103914859): epidermal growth factor receptor [K04361; EC 2.7.10.1]
- PDGFRA (103926287): platelet-derived growth factor receptor alpha [K04363; EC 2.7.10.1]
- RAC1 (103913498): ras-related C3 botulinum toxin substrate 1 [K04392]
- CDC42 (103925407): cell division control protein 42 homolog isoform X1 [K04393]
- AKT3 (103914586): RAC-gamma serine/threonine-protein kinase [K04456; EC 2.7.11.1]
- 103916212: LOW QUALITY PROTEIN: RAC-beta serine/threonine-protein kinase-like [K04456; EC 2.7.11.1]
- AKT1 (103919989): RAC-alpha serine/threonine-protein kinase isoform X1 [K04456; EC 2.7.11.1]
- CCND1 (103925769): G1/S-specific cyclin-D1 [K04503]
- THBS3 (103915142): thrombospondin-3 [K04659]
- THBS4 (103919769): LOW QUALITY PROTEIN: thrombospondin-4 [K04659]
- THBS2 (103921257): thrombospondin-2 [K04659]
- COMP (103923272): cartilage oligomeric matrix protein [K04659]
- IGF1R (103914830): insulin-like growth factor 1 receptor [K05087; EC 2.7.10.1]
- PDGFRB (103915745): platelet-derived growth factor receptor beta [K05089; EC 2.7.10.1]
- 103917156: vascular endothelial growth factor receptor kdr-like [K05096; EC 2.7.10.1]
- FLT1 (103920091): vascular endothelial growth factor receptor 1 [K05096; EC 2.7.10.1]
- FLT4 (103915749): vascular endothelial growth factor receptor 3 [K05097; EC 2.7.10.1]
- KDR (103926348): LOW QUALITY PROTEIN: vascular endothelial growth factor receptor 2 [K05098; EC 2.7.10.1]
- MET (103916977): hepatocyte growth factor receptor [K05099; EC 2.7.10.1]
- VEGFA (103922897): vascular endothelial growth factor A [K05448]
- VEGFD (103918203): vascular endothelial growth factor C/D [K05449]
- VEGFC (103922574): vascular endothelial growth factor C/D [K05449]
- PDGFD (103915458): platelet-derived growth factor D [K05450]
- PDGFC (103918093): platelet-derived growth factor C [K05450]
- IGF1 (103924427): insulin-like growth factor 1 [K05459]
- HGF (103920599): hepatocyte growth factor [K05460]
- LAMC1 (103917509): LOW QUALITY PROTEIN: laminin subunit gamma-1 [K05635]
- LAMB1 (103917268): laminin subunit beta-1 [K05636]
- LAMA2 (103912732): LOW QUALITY PROTEIN: laminin subunit alpha-2 [K05637]
- LAMA1 (103924544): LOW QUALITY PROTEIN: laminin subunit alpha-1 [K05637]
- ACTB (103913542): actin, cytoplasmic 1 [K05692]
- ACTN1 (103918284): alpha-actinin-1 isoform X1 [K05699]
- VCL (103915612): vinculin [K05700]
- SRC (103912412): proto-oncogene tyrosine-protein kinase Src [K05704; EC 2.7.10.2]
- FN1 (103921663): fibronectin [K05717]
- ITGB1 (103918264): integrin beta-1 [K05719]
- PTK2 (103920642): focal adhesion kinase 1 isoform X1 [K05725; EC 2.7.10.2]
- ARHGEF6 (103923374): rho guanine nucleotide exchange factor 6 [K05729]
- PXN (103922638): paxillin isoform X1 [K05760]
- COL1A2 (103922378): collagen alpha-2(I) chain isoform X1 [K06236]
- COL4A2 (103915656): collagen alpha-2(IV) chain [K06237]
- COL4A1 (103915657): collagen alpha-1(IV) chain [K06237]
- COL4A4 (103917905): collagen alpha-4(IV) chain [K06237]
- COL4A3 (103917906): collagen alpha-3(IV) chain [K06237]
- COL4A5 (103920153): collagen alpha-5(IV) chain [K06237]
- COL4A6 (103920223): LOW QUALITY PROTEIN: collagen alpha-6(IV) chain [K06237]
- 103914157: collagen alpha-2(VI) chain-like [K06238]
- COL6A1 (103914218): collagen alpha-1(VI) chain [K06238]
- COL6A3 (103921635): collagen alpha-3(VI) chain [K06238]
- COL6A6 (103923021): LOW QUALITY PROTEIN: collagen alpha-6(VI) chain [K06238]
- LAMA5 (103919308): LOW QUALITY PROTEIN: laminin subunit alpha-5 [K06240]
- LAMA3 (103923209): laminin subunit alpha-3 [K06240]
- LAMA4 (103917343): laminin subunit alpha-4 [K06241]
- LAMB3 (103923603): laminin subunit beta-3 [K06244]
- LAMB4 (103917269): laminin subunit beta-4 [K06245]
- LAMC2 (103917492): laminin subunit gamma-2 [K06246]
- LAMC3 (103915367): laminin subunit gamma-3 [K06247]
- CHAD (103916689): chondroadherin [K06248]
- RELN (103920613): reelin [K06249; EC 3.4.21.-]
- SPP1 (103919892): osteopontin [K06250]
- VTN (103925573): vitronectin [K06251]
- TNC (103912858): tenascin [K06252]
- TNN (103913374): tenascin-N [K06252]
- TNR (103913375): tenascin-R [K06252]
- IBSP (103919908): bone sialoprotein 2 [K06253]
- TLN2 (103921987): talin [K06271]
- TLN1 (103926015): talin [K06271]
- ILK (103924867): integrin-linked protein kinase [K06272; EC 2.7.11.1]
- PARVG (103924302): parvin [K06275]
- PARVB (103924303): parvin [K06275]
- PARVA (103925798): parvin [K06275]
- ITGB2 (103914154): integrin beta-2 [K06464]
- ITGA1 (103919453): integrin alpha-1 [K06480]
- ITGA2 (103919452): integrin alpha-2 [K06481]
- ITGA4 (103924599): integrin alpha-4 [K06483]
- ITGA6 (103924246): integrin alpha-6 isoform X1 [K06485]
- ITGAV (103921674): LOW QUALITY PROTEIN: integrin alpha-V [K06487]
- ITGB3 (103926075): integrin beta-3 isoform X1 [K06493]
- ITGAE (103920810): integrin alpha-E [K06524]
- ITGB4 (103917473): integrin beta-4 [K06525]
- VCAM1 (103925176): LOW QUALITY PROTEIN: vascular cell adhesion protein 1 [K06527]
- ITGA8 (103922457): integrin alpha-8 [K06584]
- ITGA9 (103915134): integrin alpha-9 [K06585]
- ITGA11 (103914802): integrin alpha-11 [K06587]
- ITGB5 (103919602): integrin beta-5 [K06588]
- ITGB6 (103918129): integrin beta-6 [K06589]
- ITGB8 (103918721): integrin beta-8 [K06591]
- 103923483: mucosal vascular addressin cell adhesion molecule 1 [K06779]
- NPNT (103919564): nephronectin [K06824]
- FBN1 (103922750): fibrillin 1 [K06825]
- MTOR (103918043): serine/threonine-protein kinase mTOR [K07203; EC 2.7.11.1]
- RAC2 (103924148): ras-related C3 botulinum toxin substrate 2 [K07860]
- RAC3 (103917419): ras-related C3 botulinum toxin substrate 3 [K07861]
- COL9A3 (103919390): LOW QUALITY PROTEIN: collagen alpha-3(IX) chain [K08131]
- COL9A1 (103924680): collagen alpha-1(IX) chain [K08131]
- COL9A2 (103924863): collagen alpha-2(IX) chain [K08131]
- CCND2 (103917223): G1/S-specific cyclin-D2 [K10151]
- CCND3 (103919864): G1/S-specific cyclin-D3 [K10152]
- THBS1 (103914353): thrombospondin-1 [K16857]
- PGF (103913044): placenta growth factor [K16859]
- FERMT1 (103913127): fermitin family homolog 1 [K17082]
- FERMT2 (103916004): LOW QUALITY PROTEIN: fermitin family homolog 2 [K17083]
- PDGFB (103915655): platelet-derived growth factor subunit B [K17386]
- NCK2 (103918839): NCK adaptor protein 2 [K19862]
- 103919907: dentin matrix acidic phosphoprotein 1-like [K23328]
- LIMS2 (103912658): LIM and senescent cell antigen-like-containing domain protein 2 [K23354]
- LIMS1 (103918845): LIM and senescent cell antigen-like-containing domain protein 1 isoform X1 [K23354]
- FRAS1 (103913384): extracellular matrix protein FRAS1 [K23379]
- FREM2 (103913471): FRAS1-related extracellular matrix protein 2 [K23380]
- 103920354: FRAS1-related extracellular matrix protein 1-like [K23380]
- FLNB (103915476): filamin-B [K27392]
